Organism: Arachis duranensis
Source: PlantRegMap
Method: promoter scan with the factor's binding motif, no further support

Genes with the motif in their promoter (318):
Aradu.02EIY, Aradu.03NM5, Aradu.07VUH, Aradu.09XLX, Aradu.0A6ZG, Aradu.0CT4K, Aradu.0I3GY, Aradu.0IN8I, Aradu.0M5KE, Aradu.0WM6L, Aradu.0ZQ4G, Aradu.10654, Aradu.151MH, Aradu.18WDF, Aradu.1C5Z6, Aradu.1HA1K, Aradu.1IX3W, Aradu.1J60Y, Aradu.1P1D6, Aradu.212W8, Aradu.21GHZ, Aradu.23I92, Aradu.2A606, Aradu.2I2C0, Aradu.2I9AA,
Aradu.2P1ME, Aradu.2TF3Z, Aradu.2X14D, Aradu.2X4WG, Aradu.3882E, Aradu.3I7JS, Aradu.3P5DT, Aradu.3SF2D, Aradu.47LJL, Aradu.48DYG, Aradu.49T9W, Aradu.4PU4Z, Aradu.553RE, Aradu.55YTN, Aradu.5A4RC, Aradu.5BD4V, Aradu.5J1UL, Aradu.5PM2B, Aradu.5Q7U7, Aradu.5V30H, Aradu.5WJ1Q, Aradu.60KGU, Aradu.62DXS, Aradu.630IP, Aradu.69N1L,
Aradu.6A4AB, Aradu.6HQ2B, Aradu.6L3MV, Aradu.6L63R, Aradu.6N08G, Aradu.6P5ZQ, Aradu.6PG2V, Aradu.6RC9F, Aradu.6ZW09, Aradu.7065G, Aradu.72V59, Aradu.72ZZF, Aradu.734NR, Aradu.77B66, Aradu.77GNE, Aradu.77ZLW, Aradu.7DE4K, Aradu.7FK0A, Aradu.7P7KH, Aradu.7QZ7K, Aradu.82ZX0, Aradu.8B117, Aradu.8ED3J, Aradu.8EP96, Aradu.8GL4A,
Aradu.8J00F, Aradu.8R7XJ, Aradu.8UZ9S, Aradu.947SP, Aradu.96GLA, Aradu.9B4VR, Aradu.9M7VC, Aradu.A0MWV, Aradu.A35HY, Aradu.A57LN, Aradu.A5HXI, Aradu.A68HE, Aradu.AGI8J, Aradu.AK14P, Aradu.AR4S2, Aradu.AU7II, Aradu.AV02I, Aradu.AY4BJ, Aradu.B11YJ, Aradu.B18E9, Aradu.B26BB, Aradu.B2V9F, Aradu.B432D, Aradu.B6WV3, Aradu.B8WD8,
Aradu.B90GQ, Aradu.BE6XZ, Aradu.BKS8R, Aradu.BM69P, Aradu.BMJ8R, Aradu.BR1UF, Aradu.BT8WT, Aradu.C6VT4, Aradu.CI6AA, Aradu.CI8W5, Aradu.CK92W, Aradu.CS1KJ, Aradu.CZ128, Aradu.D3REG, Aradu.D4N6E, Aradu.D61G4, Aradu.D8MN6, Aradu.DHU41, Aradu.DK95H, Aradu.DT3LR, Aradu.DUI6G, Aradu.DZN5T, Aradu.E59A8, Aradu.E5LC7, Aradu.E61B1,
Aradu.E74TS, Aradu.E7Q3J, Aradu.E8J8G, Aradu.EP05F, Aradu.EV6XS, Aradu.F2QXB, Aradu.F5CSS, Aradu.F5RVI, Aradu.F64Z1, Aradu.F9BNV, Aradu.F9JAF, Aradu.FA3GL, Aradu.FCN11, Aradu.FD2E7, Aradu.FE41D, Aradu.FI298, Aradu.FII5X, Aradu.FN5H7, Aradu.FUK65, Aradu.FWL77, Aradu.G0YXP, Aradu.G38WP, Aradu.G3JIV, Aradu.G4UVK, Aradu.G894F,
Aradu.GE5ZY, Aradu.GJG28, Aradu.GV44J, Aradu.H0IHD, Aradu.H0PJH, Aradu.H0UPC, Aradu.H129B, Aradu.H26ZU, Aradu.H6NIG, Aradu.H9L9T, Aradu.HC4A1, Aradu.HC4TT, Aradu.HPB41, Aradu.HQX6B, Aradu.I1GRS, Aradu.I2J1B, Aradu.I5QWB, Aradu.I73XP, Aradu.I92PG, Aradu.IDM0E, Aradu.IFR94, Aradu.IG7P4, Aradu.IJ8ZV, Aradu.ISE5U, Aradu.J093S,
Aradu.J3LFY, Aradu.J8XT5, Aradu.JB39Y, Aradu.JI7Q5, Aradu.JKT6V, Aradu.JPL2X, Aradu.JZ5YG, Aradu.K1ND2, Aradu.K2PD8, Aradu.K76WG, Aradu.K86MJ, Aradu.K8F9G, Aradu.KJS4W, Aradu.KL0UA, Aradu.KNR1W, Aradu.KUN1X, Aradu.KW5QZ, Aradu.KW9BD, Aradu.KWW2U, Aradu.KX2DS, Aradu.KY185, Aradu.KZ2JX, Aradu.L3XMS, Aradu.L4ZI8, Aradu.L85BJ,
Aradu.LK7KL, Aradu.LR2WR, Aradu.LRS1M, Aradu.LUG5M, Aradu.LVX7Z, Aradu.M66BW, Aradu.M7LHV, Aradu.MA7UX, Aradu.MJT2G, Aradu.MLX9S, Aradu.MT30J, Aradu.N0D0F, Aradu.NAJ16, Aradu.NGX3D, Aradu.NH43V, Aradu.NNU0Y, Aradu.NSE79, Aradu.NT5AR, Aradu.P4UQH, Aradu.P8497, Aradu.PB1FR, Aradu.PDS8K, Aradu.PQ5R3, Aradu.PRW5G, Aradu.PX455,
Aradu.QAV8U, Aradu.QFV58, Aradu.QIZ9S, Aradu.QJ13M, Aradu.QK7C4, Aradu.QL7M2, Aradu.QX6MG, Aradu.R1YAT, Aradu.R3WD0, Aradu.R4JGP, Aradu.R72K7, Aradu.R9A82, Aradu.RD5VZ, Aradu.RD99A, Aradu.RL0NG, Aradu.S03D0, Aradu.S0KU9, Aradu.S1ZNM, Aradu.S4I37, Aradu.S4VQK, Aradu.S5PR2, Aradu.S7D0B, Aradu.SB9IZ, Aradu.SH1J0, Aradu.SLF87,
Aradu.SM8C1, Aradu.SQT0N, Aradu.T09Z3, Aradu.T1F5D, Aradu.T5QCT, Aradu.TB0L3, Aradu.TMD79, Aradu.TVJ0J, Aradu.TX2QD, Aradu.U2XYQ, Aradu.U3IZ9, Aradu.U3PHX, Aradu.U4S3Y, Aradu.U53L9, Aradu.U6RXK, Aradu.UDD6Q, Aradu.UJ97I, Aradu.UJF1P, Aradu.UNE34, Aradu.UQR5P, Aradu.UV8JW, Aradu.V12AK, Aradu.V3ILM, Aradu.V3TV0, Aradu.VEV1E,
Aradu.VIU0I, Aradu.VM6CH, Aradu.VM6LR, Aradu.VN9B9, Aradu.VT4EH, Aradu.W44WH, Aradu.W7F6J, Aradu.W7NWN, Aradu.W91D2, Aradu.WDQ7I, Aradu.WEF01, Aradu.WEZ9F, Aradu.WJS9D, Aradu.WN46D, Aradu.WRK9I, Aradu.WU4A9, Aradu.X0RNL, Aradu.X2LCY, Aradu.X5Y05, Aradu.X6LRW, Aradu.XBA07, Aradu.XBG2F, Aradu.XC4LK, Aradu.XDP0M, Aradu.XIY30,
Aradu.XN73Q, Aradu.Y5HX4, Aradu.Y5NKJ, Aradu.Y7C8M, Aradu.YCV5C, Aradu.YI5CU, Aradu.YK051, Aradu.YQ5EP, Aradu.YSV0A, Aradu.YU8LL, Aradu.Z0NL4, Aradu.Z17B7, Aradu.Z40MR, Aradu.Z9K5D, Aradu.Z9N69, Aradu.ZL960, Aradu.ZR2TS, Aradu.ZY67R

Regulon: Aradu.T7DND targets
